Glutathione biosynthesis in Trachipleistophora hominis

Class: Sulfur metabolism. Proteins placed by automatic annotation (unreviewed entries).

Sub-pathway: glutathione from L-cysteine and L-glutamate
Step 2 of 2: glutathione synthase (EC 6.3.2.3). Genes: THOM_1958 (L7JUM0)
  gamma-L-glutamyl-L-cysteine + glycine + ATP = glutathione + ADP + phosphate + H(+) [RHEA:13557]

Not placed at a step:
Other members. Genes: THOM_3172 (L7JR28)
